Iron-sulfur cluster biosynthesis in Massilia glaciei

Class: Cofactor biosynthesis. Proteins placed by automatic annotation (unreviewed entries).

Member: cysteine desulfurase (EC 2.8.1.7). Genes: iscS (C7C56_012510, A0A2U2HLR2)
  (sulfur carrier)-H + L-cysteine = (sulfur carrier)-SH + L-alanine [RHEA:43892]
